Urate degradation in Taeniopygia guttata

Class: Purine metabolism. Proteins placed by automatic annotation (unreviewed entries).

Sub-pathway: (S)-allantoin from urate
Step 1 of 3: factor independent urate hydroxylase (EC 1.7.3.3). Genes: B4XP49, LOC100189932 (H0Z8B8)
  urate + O2 + H2O = 5-hydroxyisourate + H2O2 [RHEA:21368]
